Regulon: Pavir.9KG345300 targets
Species: Panicum virgatum
Database: PlantRegMap
Method: promoter motif matches that lie in conserved elements or pass the FunTFBS conservation filter

Targets with a functional binding site (FunTFBS) (55):
Pavir.2NG336300, Pavir.4KG091700, Pavir.1KG434900, Pavir.2NG172000, Pavir.9KG309300, Pavir.7KG347400, Pavir.8NG017100, Pavir.6KG150800, Pavir.4NG172100, Pavir.9NG740700, Pavir.6KG032900, Pavir.3NG094700, Pavir.5KG453000, Pavir.5KG317900, Pavir.9NG801000, Pavir.3KG564100, Pavir.4NG126300, Pavir.2NG517100, Pavir.9KG484300, Pavir.1NG083900, Pavir.7KG137300, Pavir.5NG291200, Pavir.8KG161700, Pavir.3NG022500, Pavir.2KG390300,
Pavir.5NG486200, Pavir.4KG340900, Pavir.5NG359800, Pavir.5KG467500, Pavir.6KG390500, Pavir.4NG232400, Pavir.5KG467400, Pavir.9NG541600, Pavir.6NG024000, Pavir.4NG188500, Pavir.9KG356300, Pavir.4KG177400, Pavir.9NG763700, Pavir.6NG084000, Pavir.6NG301100, Pavir.4NG285500, Pavir.4NG198300, Pavir.9KG582300, Pavir.1KG197400, Pavir.1NG090400, Pavir.1NG339700, Pavir.2NG167000, Pavir.5KG317200, Pavir.5KG198300, Pavir.2KG124900,
Pavir.2NG053700, Pavir.4KG177500, Pavir.2KG383100, Pavir.8NG163600, Pavir.9NG482300

Targets with a motif in a conserved element (329):
Pavir.1KG053700, Pavir.1KG219500, Pavir.1KG230300, Pavir.1KG290500, Pavir.1KG308700, Pavir.1KG312800, Pavir.1KG318300, Pavir.1KG394400, Pavir.1KG435500, Pavir.1KG435900, Pavir.1KG460800, Pavir.1KG550700, Pavir.1KG553900, Pavir.1KG554400, Pavir.1NG016900, Pavir.1NG050700, Pavir.1NG074500, Pavir.1NG087200, Pavir.1NG210900, Pavir.1NG278200, Pavir.1NG321900, Pavir.1NG357500, Pavir.1NG357900, Pavir.1NG381600, Pavir.1NG386000,
Pavir.1NG445800, Pavir.1NG468200, Pavir.1NG493300, Pavir.1NG505000, Pavir.1NG506200, Pavir.1NG546800, Pavir.1NG558500, Pavir.1NG564000, Pavir.2KG064000, Pavir.2KG076700, Pavir.2KG094300, Pavir.2KG139200, Pavir.2KG139700, Pavir.2KG206300, Pavir.2KG258000, Pavir.2KG300000, Pavir.2KG401300, Pavir.2KG452100, Pavir.2KG467300, Pavir.2KG499800, Pavir.2KG518500, Pavir.2KG547600, Pavir.2NG037900, Pavir.2NG048700, Pavir.2NG065100,
Pavir.2NG119600, Pavir.2NG139500, Pavir.2NG217400, Pavir.2NG238500, Pavir.2NG238600, Pavir.2NG246000, Pavir.2NG299400, Pavir.2NG314200, Pavir.2NG319700, Pavir.2NG327800, Pavir.2NG341500, Pavir.2NG345500, Pavir.2NG366500, Pavir.2NG394500, Pavir.2NG407600, Pavir.2NG445400, Pavir.2NG463400, Pavir.2NG552100, Pavir.2NG564000, Pavir.2NG566900, Pavir.2NG621000, Pavir.3KG005200, Pavir.3KG013200, Pavir.3KG016000, Pavir.3KG016100,
Pavir.3KG029400, Pavir.3KG035900, Pavir.3KG044400, Pavir.3KG072100, Pavir.3KG080300, Pavir.3KG155000, Pavir.3KG167400, Pavir.3KG179900, Pavir.3KG255700, Pavir.3KG305500, Pavir.3KG334000, Pavir.3KG344400, Pavir.3KG355500, Pavir.3KG384200, Pavir.3KG476600, Pavir.3KG516500, Pavir.3KG536700, Pavir.3KG539200, Pavir.3KG560300, Pavir.3KG567000, Pavir.3KG577300, Pavir.3NG060600, Pavir.3NG071900, Pavir.3NG085600, Pavir.3NG130600,
Pavir.3NG228100, Pavir.3NG246900, Pavir.3NG257500, Pavir.3NG259100, Pavir.3NG279300, Pavir.4KG094000, Pavir.4KG103800, Pavir.4KG103900, Pavir.4KG117700, Pavir.4KG119400, Pavir.4KG151200, Pavir.4KG287800, Pavir.4KG330500, Pavir.4KG390700, Pavir.4NG017900, Pavir.4NG023300, Pavir.4NG039100, Pavir.4NG080700, Pavir.4NG132600, Pavir.4NG133900, Pavir.4NG179000, Pavir.4NG209400, Pavir.4NG270500, Pavir.4NG289500, Pavir.4NG290800,
Pavir.4NG294500, Pavir.5KG002000, Pavir.5KG052200, Pavir.5KG118400, Pavir.5KG145100, Pavir.5KG168500, Pavir.5KG183600, Pavir.5KG188400, Pavir.5KG200000, Pavir.5KG260700, Pavir.5KG264700, Pavir.5KG264800, Pavir.5KG318200, Pavir.5KG357800, Pavir.5KG366100, Pavir.5KG381800, Pavir.5KG408200, Pavir.5KG438000, Pavir.5KG455700, Pavir.5KG470100, Pavir.5KG481700, Pavir.5KG486800, Pavir.5KG487100, Pavir.5KG496400, Pavir.5KG527800,
Pavir.5KG546800, Pavir.5KG560500, Pavir.5KG581400, Pavir.5KG592200, Pavir.5KG598500, Pavir.5KG604900, Pavir.5KG609700, Pavir.5KG622800, Pavir.5KG728500, Pavir.5KG729200, Pavir.5KG762300, Pavir.5KG762900, Pavir.5KG764000, Pavir.5KG777400, Pavir.5NG066000, Pavir.5NG080400, Pavir.5NG098100, Pavir.5NG102700, Pavir.5NG115200, Pavir.5NG149800, Pavir.5NG198000, Pavir.5NG346000, Pavir.5NG403400, Pavir.5NG459400, Pavir.5NG513600,
Pavir.5NG565800, Pavir.5NG593700, Pavir.5NG596500, Pavir.5NG596700, Pavir.5NG597600, Pavir.5NG599300, Pavir.5NG608100, Pavir.5NG610200, Pavir.5NG618800, Pavir.5NG630200, Pavir.6KG006400, Pavir.6KG026900, Pavir.6KG062400, Pavir.6KG063500, Pavir.6KG089800, Pavir.6KG092700, Pavir.6KG102300, Pavir.6KG204700, Pavir.6KG229500, Pavir.6KG325400, Pavir.6KG336800, Pavir.6KG336900, Pavir.6KG338700, Pavir.6KG338800, Pavir.6KG350200,
Pavir.6KG358400, Pavir.6NG063200, Pavir.6NG102800, Pavir.6NG117500, Pavir.6NG160700, Pavir.6NG229300, Pavir.6NG266100, Pavir.6NG269200, Pavir.6NG299500, Pavir.6NG314000, Pavir.7KG031900, Pavir.7KG048700, Pavir.7KG096900, Pavir.7KG103300, Pavir.7KG110200, Pavir.7KG125200, Pavir.7KG156800, Pavir.7KG180800, Pavir.7KG189000, Pavir.7KG232700, Pavir.7KG240500, Pavir.7KG287100, Pavir.7KG299500, Pavir.7KG328100, Pavir.7KG351000,
Pavir.7KG389400, Pavir.7KG415600, Pavir.7KG417300, Pavir.7NG003300, Pavir.7NG019600, Pavir.7NG048700, Pavir.7NG064400, Pavir.7NG095500, Pavir.7NG101700, Pavir.7NG106000, Pavir.7NG123100, Pavir.7NG162200, Pavir.7NG196600, Pavir.7NG215700, Pavir.7NG249400, Pavir.7NG263500, Pavir.7NG283500, Pavir.7NG298600, Pavir.7NG307000, Pavir.7NG319500, Pavir.7NG322100, Pavir.7NG339300, Pavir.7NG344500, Pavir.7NG351300, Pavir.7NG351800,
Pavir.7NG371000, Pavir.7NG439800, Pavir.8KG020100, Pavir.8KG032000, Pavir.8KG146300, Pavir.8KG180200, Pavir.8KG225700, Pavir.8KG252900, Pavir.8KG314300, Pavir.8KG314900, Pavir.8KG359600, Pavir.8NG026300, Pavir.8NG097500, Pavir.8NG098600, Pavir.8NG142200, Pavir.8NG220300, Pavir.8NG275200, Pavir.8NG295100, Pavir.8NG343200, Pavir.9KG075400, Pavir.9KG105900, Pavir.9KG146100, Pavir.9KG166200, Pavir.9KG247900, Pavir.9KG313700,
Pavir.9KG362900, Pavir.9KG407600, Pavir.9KG449100, Pavir.9KG453800, Pavir.9KG492600, Pavir.9KG540400, Pavir.9KG571100, Pavir.9KG580700, Pavir.9KG602400, Pavir.9KG627800, Pavir.9KG627900, Pavir.9NG044500, Pavir.9NG072000, Pavir.9NG080900, Pavir.9NG179400, Pavir.9NG192800, Pavir.9NG259600, Pavir.9NG285600, Pavir.9NG286900, Pavir.9NG344500, Pavir.9NG371000, Pavir.9NG409600, Pavir.9NG417900, Pavir.9NG437400, Pavir.9NG439300,
Pavir.9NG548600, Pavir.9NG576200, Pavir.9NG614600, Pavir.9NG616800, Pavir.9NG616900, Pavir.9NG626300, Pavir.9NG678400, Pavir.9NG696900, Pavir.9NG699300, Pavir.9NG778900, Pavir.9NG787800, Pavir.9NG839000, Pavir.9NG855400, Pavir.J002600, Pavir.J105500, Pavir.J229300, Pavir.J261500, Pavir.J284700, Pavir.J294900, Pavir.J313900, Pavir.J389300, Pavir.J430900, Pavir.J449500, Pavir.J461000, Pavir.J474700,
Pavir.J485300, Pavir.J579800, Pavir.J648100, Pavir.J717000
